# Micromonospora aurantiaca (nom. illeg.) 110B(2018)

Carbohydrate-active enzymes of this genome, by CAZy family (locus or protein name [GenBank protein]).
Taxonomy ID: 47850
Lineage: cellular organisms; Bacteria; Bacillati; Actinomycetota; Actinomycetes; Micromonosporales; Micromonosporaceae; Micromonospora
Glycoside Hydrolases (GH) in 132 proteins; GlycosylTransferases (GT) in 83 proteins; Polysaccharide Lyases (PL) in 6 proteins; Carbohydrate Esterases (CE) in 21 proteins; Auxiliary Activitys (AA) in 5 proteins; Carbohydrate-Binding Modules (CBM) in 97 proteins

GH1
  DVH21_05115 [AXH89364.1]
  DVH21_23210 [AXH92596.1]
  DVH21_28450 [AXH93541.1]
  DVH21_16175 [AXH91347.1]
  DVH21_32585 [AXH94253.1]
  DVH21_29830 [AXH93756.1]
GH2
  DVH21_14010 [AXH90955.1]
  DVH21_14310 [AXH91012.1]
GH3
  DVH21_25885 [AXH93090.1]
  DVH21_29095 [AXH94706.1]
  DVH21_32645 [AXH94785.1]
  DVH21_23450 [AXH92640.1]
  DVH21_14075 [AXH90966.1]
  DVH21_18985 [AXH91836.1]
GH5+CBM2
  DVH21_16405 [AXH91385.1]
  DVH21_15565 [AXH91240.1]
GH6+CBM2
  DVH21_11015 [AXH90419.1]
GH9+CBM3+CBM2
  DVH21_16210 [AXH91354.1]
GH10
  DVH21_25910 [AXH93095.1]
GH10+CBM13
  DVH21_09370 [AXH90115.1]
GH10+CBM13+GH62
  DVH21_16215 [AXH91355.1]
GH10+CBM2
  DVH21_26105 [AXH93129.1]
  DVH21_24410 [AXH92818.1]
GH11+CBM2
  DVH21_26190 [AXH93145.1]
GH12+CBM2
  DVH21_13660 [AXH90891.1]
GH13
  DVH21_11745 [AXH90547.1]
  DVH21_22715 [AXH92507.1]
  DVH21_00010 [AXH88441.1]
  DVH21_11770 [AXH90552.1]
  DVH21_18360 [AXH91722.1]
  DVH21_02550 [AXH88898.1]
  DVH21_01510 [AXH94316.1]
  DVH21_21980 (TreY) [AXH92376.1]
GH13+CBM20+CBM20
  DVH21_26175 [AXH93142.1]
GH13+CBM41+CBM41+CBM48+GH13
  DVH21_30350 (PulA) [AXH93852.1]
GH15
  DVH21_32495 [AXH94241.1]
  DVH21_01150 (OtsB) [AXH88643.1]
  DVH21_18810 [AXH91803.1]
GH16+CBM13
  DVH21_24550 [AXH92842.1]
GH16+CBM6
  DVH21_02570 [AXH88902.1]
GH18+CBM13
  DVH21_18040 [AXH91664.1]
GH18+CBM5+CBM5
  DVH21_05980 [AXH94369.1]
GH20
  DVH21_00385 [AXH88509.1]
GH25
  DVH21_12125 [AXH90619.1]
  DVH21_25580 [AXH93033.1]
  DVH21_05985 [AXH89526.1]
GH26
  DVH21_25870 [AXH93087.1]
  DVH21_07425 [AXH89774.1]
GH27+CBM13
  DVH21_26085 [AXH93125.1]
GH31
  DVH21_23460 [AXH92642.1]
GH33
  DVH21_21065 [AXH92211.1]
GH36
  DVH21_16415 [AXH91387.1]
GH39
  DVH21_27180 [AXH93333.1]
GH42
  DVH21_28075 [AXH93484.1]
  DVH21_23465 [AXH92643.1]
  DVH21_16435 [AXH91391.1]
GH43
  DVH21_24850 [AXH92896.1]
  DVH21_28420 [AXH93535.1]
GH43+CBM13
  DVH21_02615 [AXH94328.1]
GH43+CBM42
  DVH21_20510 [AXH92108.1]
  DVH21_21165 [AXH92231.1]
  DVH21_20575 [AXH92119.1]
GH43+CBM6
  DVH21_21170 [AXH92232.1]
GH43+CBM6+CBM2
  DVH21_17620 [AXH94547.1]
GH51
  DVH21_04800 [AXH94358.1]
GH51+CBM2
  DVH21_22785 [AXH92521.1]
GH53
  DVH21_17515 [AXH91573.1]
GH55
  DVH21_11170 [AXH90444.1]
GH59+CBM13
  DVH21_17625 [AXH91592.1]
GH63
  DVH21_21625 [AXH92311.1]
GH64+CBM13
  DVH21_27265 [AXH93348.1]
GH65
  DVH21_09280 [AXH90098.1]
  DVH21_10630 [AXH90345.1]
  DVH21_29110 (fragment) [AXH93649.1]
GH67
  DVH21_27190 [AXH93335.1]
GH87
  DVH21_22690 [AXH94616.1]
GH87+CBM32+CBM32
  DVH21_22720 [AXH92508.1]
GH95
  DVH21_23440 [AXH92638.1]
GH95+CBM2
  DVH21_21180 [AXH92234.1]
GH114
  DVH21_14670 [AXH91077.1]
GH121+CBM35
  DVH21_26675 [AXH93238.1]
GH127
  DVH21_26690 [AXH93241.1]
GH133
  DVH21_29935 [AXH93776.1]
GH146+CBMnc+CBMnc
  DVH21_20570 [AXH92118.1]
GH172
  DVH21_28280 [AXH93514.1]
GH176
  DVH21_18115 [AXH91679.1]
  DVH21_05640 [AXH89462.1]
  DVH21_01345 [AXH88673.1]
GH184
  DVH21_06460 [AXH89609.1]
  DVH21_21890 [AXH92360.1]
  DVH21_23985 [AXH92737.1]
  DVH21_23920 [AXH92725.1]
  DVH21_22285 [AXH92431.1]
  DVH21_18695 [AXH91782.1]
  DVH21_02275 [AXH88849.1]
  DVH21_16310 [AXH91366.1]
  DVH21_05025 [AXH89347.1]
  DVH21_13180 [AXH90806.1]
  DVH21_28735 [AXH93589.1]
  DVH21_16855 [AXH91461.1]
  DVH21_29575 [AXH93720.1]
  DVH21_23990 [AXH92738.1]
  DVH21_00595 [AXH94294.1]
GHnc
  DVH21_12235 [AXH90639.1]
  DVH21_04845 [AXH89312.1]
  DVH21_07365 [AXH89762.1]
  DVH21_30840 [AXH93938.1]
  DVH21_29930 [AXH93775.1]
  DVH21_18105 [AXH91677.1]
  DVH21_28240 [AXH93507.1]
GHnc+CBM13
  DVH21_26195 [AXH93146.1]
GHnc+CBM50
  DVH21_24490 [AXH92830.1]
GT1
  DVH21_27495 [AXH93391.1]
  DVH21_26220 [AXH93151.1]
  DVH21_20110 [AXH92036.1]
  DVH21_27570 [AXH93404.1]
  DVH21_27475 [AXH93387.1]
  DVH21_27605 [AXH93411.1]
  DVH21_27610 [AXH94677.1]
  DVH21_07385 (fragment) [AXH89766.1]
  DVH21_27585 [AXH93407.1]
  DVH21_27625 [AXH93414.1]
  DVH21_27665 [AXH93422.1]
  DVH21_26275 [AXH93161.1]
  DVH21_23525 [AXH92652.1]
  DVH21_07380 (fragment) [AXH89765.1]
GT2
  DVH21_20845 [AXH92171.1]
  DVH21_18920 [AXH91824.1]
  DVH21_22620 [AXH92490.1]
  DVH21_21940 [AXH92369.1]
  DVH21_17595 [AXH91587.1]
  DVH21_07370 [AXH89763.1]
  DVH21_18295 [AXH91711.1]
  DVH21_07300 [AXH89750.1]
  DVH21_23385 [AXH92630.1]
  DVH21_31555 [AXH94766.1]
  DVH21_10550 [AXH90331.1]
  DVH21_13785 [AXH90916.1]
  DVH21_20105 [AXH92035.1]
  DVH21_25875 [AXH93088.1]
  DVH21_13780 [AXH90915.1]
  DVH21_26300 [AXH93165.1]
  DVH21_13800 [AXH90919.1]
  DVH21_21810 [AXH92345.1]
GT4
  DVH21_05075 (MshA) [AXH89356.1]
  DVH21_12665 [AXH90716.1]
  DVH21_18265 [AXH91707.1]
  DVH21_13795 [AXH90918.1]
  DVH21_24725 [AXH92873.1]
  DVH21_19115 [AXH91861.1]
  DVH21_02930 [AXH88962.1]
  DVH21_22090 [AXH92394.1]
  DVH21_07460 [AXH89781.1]
  DVH21_18940 [AXH91828.1]
  DVH21_31810 [AXH94117.1]
  DVH21_18430 [AXH91734.1]
  DVH21_21970 [AXH92374.1]
  DVH21_25750 [AXH93066.1]
  DVH21_19915 [AXH92002.1]
  DVH21_29940 [AXH93777.1]
  DVH21_18290 [AXH94557.1]
  DVH21_18270 [AXH94556.1]
  DVH21_02680 [AXH88920.1]
  DVH21_21280 (fragment) [AXH92253.1]
  DVH21_06990 [AXH89699.1]
  DVH21_18405 [AXH91729.1]
  DVH21_18370 (GlgA) [AXH91723.1]
  DVH21_18425 [AXH91733.1]
GT4+GTnc
  DVH21_18260 (fragment) [AXH91706.1]
GT9
  DVH21_10260 [AXH90276.1]
  DVH21_18930 [AXH91826.1]
GT20
  DVH21_31750 [AXH94768.1]
  DVH21_01145 [AXH88642.1]
GT26
  DVH21_08375 [AXH94409.1]
GT28
  DVH21_31410 (MurG) [AXH94044.1]
  DVH21_24700 [AXH92868.1]
GT39
  DVH21_11595 [AXH90520.1]
GT51
  DVH21_02360 [AXH88864.1]
  DVH21_07845 [AXH89853.1]
  DVH21_24475 [AXH92827.1]
  DVH21_01170 [AXH88646.1]
  DVH21_30195 [AXH93824.1]
  DVH21_06690 [AXH89651.1]
GT60
  DVH21_26840 [AXH93270.1]
GT81
  DVH21_22095 [AXH92395.1]
GT87
  DVH21_07745 [AXH89836.1]
  DVH21_13925 [AXH90943.1]
  DVH21_15280 [AXH94506.1]
GT119
  DVH21_31415 [AXH94045.1]
  DVH21_08405 [AXH89948.1]
GTnc
  DVH21_18935 [AXH91827.1]
  DVH21_10265 [AXH90277.1]
  DVH21_18275 [AXH91708.1]
PL1
  DVH21_22745 [AXH92513.1]
  DVH21_25455 [AXH93010.1]
PL9
  DVH21_25810 [AXH93077.1]
CE1
  DVH21_32105 [AXH94171.1]
CE1+CBM2
  DVH21_26325 [AXH93170.1]
  DVH21_22610 [AXH92488.1]
CE3+CBM13
  DVH21_17615 [AXH91591.1]
CE3+CBM2
  DVH21_14460 [AXH91041.1]
CE4
  DVH21_05680 [AXH94367.1]
  DVH21_09160 [AXH90076.1]
  DVH21_02415 [AXH88874.1]
  DVH21_24695 [AXH92867.1]
CE4+CBM2
  DVH21_07155 [AXH89726.1]
CE4+GT2
  DVH21_02750 [AXH88932.1]
CE7
  DVH21_24680 [AXH92864.1]
  DVH21_27160 [AXH93329.1]
  DVH21_21125 [AXH92223.1]
CE9
  DVH21_05965 (NagA) [AXH89523.1]
CE14
  DVH21_03230 (MshB) [AXH89014.1]
  DVH21_12595 (McA) [AXH90702.1]
  DVH21_21190 [AXH92236.1]
CEnc+CBM2
  DVH21_17630 [AXH91593.1]
  DVH21_21175 [AXH92233.1]
AA10
  DVH21_13135 [AXH90797.1]
AA10+CBM12
  DVH21_22790 [AXH92522.1]
AA10+CBM2
  DVH21_27320 [AXH93359.1]
  DVH21_15985 [AXH91311.1]
  DVH21_30325 [AXH93848.1]
CBM2
  DVH21_26660 [AXH93235.1]
  DVH21_17565 [AXH91581.1]
  DVH21_17510 [AXH91572.1]
  DVH21_26665 [AXH93236.1]
  DVH21_22760 [AXH92516.1]
  DVH21_26720 [AXH93247.1]
  DVH21_02610 [AXH88909.1]
  DVH21_04595 [AXH89269.1]
CBM2+CE8
  DVH21_25805 [AXH93076.1]
CBM2+GH18
  DVH21_31615 [AXH94080.1]
  DVH21_02565 [AXH88901.1]
CBM2+GH30
  DVH21_22750 [AXH92514.1]
CBM2+GH48
  DVH21_29825 [AXH93755.1]
CBM2+GH5
  DVH21_22645 [AXH92495.1]
CBM2+GH5+CBM46
  DVH21_11545 [AXH90512.1]
CBM2+GH6
  DVH21_01615 [AXH88723.1]
CBM2+GH62
  DVH21_22755 [AXH92515.1]
CBM2+PL1
  DVH21_25800 [AXH94657.1]
CBM2+PL11
  DVH21_31040 [AXH93975.1]
CBM2+PL9
  DVH21_20610 [AXH92126.1]
CBM4+GH9+CBM2
  DVH21_18760 [AXH91794.1]
CBM6+CBM13
  DVH21_00205 [AXH94291.1]
  DVH21_00210 [AXH88475.1]
CBM12+GH18
  DVH21_23200 [AXH92594.1]
CBM13
  DVH21_28410 [AXH93533.1]
  DVH21_13200 [AXH90809.1]
  DVH21_20515 [AXH92109.1]
  DVH21_26170 [AXH93141.1]
CBM13+GH43
  DVH21_20505 [AXH92107.1]
  DVH21_26680 [AXH93239.1]
CBM13+GH43+CBM91
  DVH21_26045 [AXH94664.1]
CBM13+GH62
  DVH21_07075 [AXH89712.1]
CBM25+CBM25+GH13
  DVH21_32205 [AXH94189.1]
CBM32
  DVH21_24255 [AXH92788.1]
CBM32+CBM32+CBM32+GH87
  DVH21_22725 [AXH92509.1]
CBM48+GH13
  DVH21_18355 [AXH91721.1]
  DVH21_21975 (GlgX) [AXH92375.1]
  DVH21_21985 (TreZ) [AXH92377.1]
CBM50
  DVH21_28710 [AXH93584.1]
  DVH21_09215 [AXH90087.1]
  DVH21_16795 [AXH91451.1]
CBM63
  DVH21_13850 [AXH90929.1]
CBM92+CBM92
  DVH21_07880 [AXH89859.1]
CBMnc
  DVH21_16005 [AXH91315.1]
  DVH21_15925 [AXH91299.1]
CBMnc+CBMnc
  DVH21_07430 [AXH89775.1]